AMP biosynthesis via de novo pathway in Pantoea vagans

Class: Purine metabolism. Proteins placed by automatic annotation (unreviewed entries).

Sub-pathway: AMP from IMP
Step 1 of 2: adenylosuccinate synthase (EC 6.3.4.4). Genes: purA (LK04_01360, A0A0U3UMN3)
  IMP + L-aspartate + GTP = N(6)-(1,2-dicarboxyethyl)-AMP + GDP + phosphate + 2 H(+) [RHEA:15753]
Step 2 of 2: adenylosuccinate lyase (EC 4.3.2.2). Genes: LK04_11140 (A0A0U3VDR8)
  N(6)-(1,2-dicarboxyethyl)-AMP = fumarate + AMP [RHEA:16853]
  (2S)-2-[5-amino-1-(5-phospho-beta-D-ribosyl)imidazole-4-carboxamido]succinate = 5-amino-1-(5-phospho-beta-D-ribosyl)imidazole-4-carboxamide + fumarate [RHEA:23920]
